Ascorbate and aldarate metabolism - Blastochloris viridis
KEGG pathway bvr00053
Organism: Blastochloris viridis (Prokaryotes > Bacteria > Alphaproteobacteria > Blastochloris)
Projected from a reference pathway through KEGG orthologs, so not all of it need apply to this organism.
Class: Metabolism > Carbohydrate metabolism

UDP-GlcA/GalA biosynthesis, UDP-Glc => UDP-GlcA => UDP-GalA (module M00999, complete in this genome):
Step 1: UDP-glucose => UDP-glucuronate. UDP-glucose + H2O + 2 NAD+ <=> UDP-glucuronate + 2 NADH + 2 H+ (R00286, EC 1.1.1.22). Catalysed by UDPglucose 6-dehydrogenase: BVIR_2751.
Step 2: UDP-glucuronate <=> UDP-D-galacturonate (R01385, EC 5.1.3.6). Catalysed by UDP-glucuronate 4-epimerase: BVIR_925.

Modules complete in this genome:
- UDP-GlcA/GalA biosynthesis, UDP-Glc => UDP-GlcA => UDP-GalA (M00999)
